# Lj1g3v2035130 targets

Organism: Lotus japonicus
Source: PlantRegMap
Method: promoter scan with the factor's binding motif, no further support

Genes with the motif in their promoter (611):
Lj0g3v0000019 Lj0g3v0002889 Lj0g3v0003869 Lj0g3v0005669 Lj0g3v0005699 Lj0g3v0007719 Lj0g3v0010789 Lj0g3v0011989 Lj0g3v0014179 Lj0g3v0014299 Lj0g3v0014369 Lj0g3v0014989 Lj0g3v0015039 Lj0g3v0015069 Lj0g3v0015089 Lj0g3v0015719 Lj0g3v0019599 Lj0g3v0020159 Lj0g3v0023379 Lj0g3v0024029 Lj0g3v0024659 Lj0g3v0024699 Lj0g3v0033419 Lj0g3v0033749 Lj0g3v0033849
Lj0g3v0034029 Lj0g3v0034039 Lj0g3v0035089 Lj0g3v0035519 Lj0g3v0035809 Lj0g3v0039249 Lj0g3v0039529 Lj0g3v0040689 Lj0g3v0041349 Lj0g3v0042709 Lj0g3v0045499 Lj0g3v0047039 Lj0g3v0048239 Lj0g3v0049079 Lj0g3v0054589 Lj0g3v0054609 Lj0g3v0055769 Lj0g3v0062109 Lj0g3v0065959 Lj0g3v0066079 Lj0g3v0066989 Lj0g3v0067899 Lj0g3v0069219 Lj0g3v0069229 Lj0g3v0070179
Lj0g3v0070329 Lj0g3v0071029 Lj0g3v0073089 Lj0g3v0079289 Lj0g3v0079619 Lj0g3v0081119 Lj0g3v0081129 Lj0g3v0081519 Lj0g3v0083179 Lj0g3v0086039 Lj0g3v0087169 Lj0g3v0089789 Lj0g3v0090439 Lj0g3v0090639 Lj0g3v0090809 Lj0g3v0091489 Lj0g3v0092769 Lj0g3v0097019 Lj0g3v0097289 Lj0g3v0097459 Lj0g3v0097889 Lj0g3v0102959 Lj0g3v0103519 Lj0g3v0103539 Lj0g3v0104919
Lj0g3v0107369 Lj0g3v0108679 Lj0g3v0109769 Lj0g3v0112849 Lj0g3v0113949 Lj0g3v0115119 Lj0g3v0115539 Lj0g3v0116039 Lj0g3v0116409 Lj0g3v0119639 Lj0g3v0121789 Lj0g3v0121799 Lj0g3v0125269 Lj0g3v0127209 Lj0g3v0130629 Lj0g3v0131189 Lj0g3v0132519 Lj0g3v0134259 Lj0g3v0134319 Lj0g3v0134329 Lj0g3v0136339 Lj0g3v0140109 Lj0g3v0140219 Lj0g3v0141609 Lj0g3v0143119
Lj0g3v0143849 Lj0g3v0144019 Lj0g3v0145189 Lj0g3v0149439 Lj0g3v0150759 Lj0g3v0150859 Lj0g3v0151579 Lj0g3v0151719 Lj0g3v0154439 Lj0g3v0154559 Lj0g3v0154669 Lj0g3v0154919 Lj0g3v0154929 Lj0g3v0156559 Lj0g3v0157169 Lj0g3v0158249 Lj0g3v0159769 Lj0g3v0159899 Lj0g3v0163069 Lj0g3v0165669 Lj0g3v0166089 Lj0g3v0167019 Lj0g3v0167029 Lj0g3v0167039 Lj0g3v0169829
Lj0g3v0170259 Lj0g3v0170739 Lj0g3v0170749 Lj0g3v0171559 Lj0g3v0174409 Lj0g3v0177239 Lj0g3v0177419 Lj0g3v0177429 Lj0g3v0178379 Lj0g3v0179249 Lj0g3v0181999 Lj0g3v0182159 Lj0g3v0191359 Lj0g3v0191739 Lj0g3v0192319 Lj0g3v0192619 Lj0g3v0193699 Lj0g3v0195079 Lj0g3v0195809 Lj0g3v0196079 Lj0g3v0198279 Lj0g3v0199909 Lj0g3v0200209 Lj0g3v0200749 Lj0g3v0206119
Lj0g3v0206509 Lj0g3v0212549 Lj0g3v0214149 Lj0g3v0214159 Lj0g3v0215599 Lj0g3v0215939 Lj0g3v0216409 Lj0g3v0216629 Lj0g3v0217709 Lj0g3v0219929 Lj0g3v0223329 Lj0g3v0225239 Lj0g3v0226589 Lj0g3v0230199 Lj0g3v0232429 Lj0g3v0234709 Lj0g3v0235669 Lj0g3v0240199 Lj0g3v0241919 Lj0g3v0241929 Lj0g3v0243389 Lj0g3v0243399 Lj0g3v0244509 Lj0g3v0247809 Lj0g3v0252149
Lj0g3v0254869 Lj0g3v0255509 Lj0g3v0256229 Lj0g3v0256299 Lj0g3v0256319 Lj0g3v0256599 Lj0g3v0262709 Lj0g3v0262779 Lj0g3v0263139 Lj0g3v0263329 Lj0g3v0263589 Lj0g3v0263609 Lj0g3v0263619 Lj0g3v0263629 Lj0g3v0263639 Lj0g3v0265979 Lj0g3v0265999 Lj0g3v0267199 Lj0g3v0267629 Lj0g3v0269899 Lj0g3v0270139 Lj0g3v0270839 Lj0g3v0276989 Lj0g3v0277239 Lj0g3v0277449
Lj0g3v0279669 Lj0g3v0280869 Lj0g3v0282139 Lj0g3v0283909 Lj0g3v0288719 Lj1g3v0037790 Lj1g3v0052090 Lj1g3v0116670 Lj1g3v0263020 Lj1g3v0267440 Lj1g3v0269140 Lj1g3v0318170 Lj1g3v0342000 Lj1g3v0365280 Lj1g3v0414640 Lj1g3v0415720 Lj1g3v0449050 Lj1g3v0488860 Lj1g3v0524380 Lj1g3v0579740 Lj1g3v0592060 Lj1g3v0604810 Lj1g3v0626410 Lj1g3v0652020 Lj1g3v0682730
Lj1g3v0765570 Lj1g3v0808640 Lj1g3v0898850 Lj1g3v0913340 Lj1g3v0984190 Lj1g3v1091140 Lj1g3v1091240 Lj1g3v1091280 Lj1g3v1112780 Lj1g3v1181950 Lj1g3v1219080 Lj1g3v1363230 Lj1g3v1486330 Lj1g3v1527390 Lj1g3v1527630 Lj1g3v1560080 Lj1g3v1596970 Lj1g3v1596980 Lj1g3v1650110 Lj1g3v1650230 Lj1g3v1650240 Lj1g3v1651360 Lj1g3v1768970 Lj1g3v1798860 Lj1g3v1809930
Lj1g3v1914980 Lj1g3v1931410 Lj1g3v1991490 Lj1g3v2082110 Lj1g3v2093280 Lj1g3v2095450 Lj1g3v2095920 Lj1g3v2096070 Lj1g3v2126150 Lj1g3v2140870 Lj1g3v2251620 Lj1g3v2265100 Lj1g3v2296520 Lj1g3v2312940 Lj1g3v2326740 Lj1g3v2373630 Lj1g3v2373640 Lj1g3v2430800 Lj1g3v2443970 Lj1g3v2512620 Lj1g3v2580640 Lj1g3v2610290 Lj1g3v2938450 Lj1g3v2938560 Lj1g3v2942100
Lj1g3v3023550 Lj1g3v3028260 Lj1g3v3150010 Lj1g3v3171150.2 Lj1g3v3218140 Lj1g3v3268800 Lj1g3v3329490 Lj1g3v3384640 Lj1g3v3444130 Lj1g3v3458480 Lj1g3v3458800 Lj1g3v3530560 Lj1g3v3646420 Lj1g3v3668860 Lj1g3v3690000 Lj1g3v3718120 Lj1g3v3750670 Lj1g3v3753750 Lj1g3v3767110 Lj1g3v3907770 Lj1g3v3918020 Lj1g3v3918090 Lj1g3v3974920 Lj1g3v3975740 Lj1g3v3991520
Lj1g3v4407530 Lj1g3v4480280 Lj1g3v4590700 Lj1g3v4753210 Lj1g3v4753290 Lj1g3v4753390 Lj1g3v4764010 Lj1g3v4863060 Lj1g3v4898020 Lj1g3v4931270 Lj1g3v4955080 Lj1g3v4957810 Lj1g3v4958860 Lj1g3v4998460 Lj1g3v5021150 Lj1g3v5035010 Lj2g3v0040570 Lj2g3v0136520 Lj2g3v0205750 Lj2g3v0635560 Lj2g3v0635590 Lj2g3v0754310 Lj2g3v0878900 Lj2g3v0914360 Lj2g3v0914610
Lj2g3v0922630 Lj2g3v0932760 Lj2g3v1014230 Lj2g3v1014460 Lj2g3v1035940 Lj2g3v1058050 Lj2g3v1069320 Lj2g3v1182820 Lj2g3v1182830 Lj2g3v1277800 Lj2g3v1337670 Lj2g3v1337690 Lj2g3v1389330 Lj2g3v1389340 Lj2g3v1451850 Lj2g3v1455420 Lj2g3v1455440 Lj2g3v1455450 Lj2g3v1468520 Lj2g3v1472960 Lj2g3v1472970 Lj2g3v1496130 Lj2g3v1509400 Lj2g3v1589580 Lj2g3v1647920
Lj2g3v1659360 Lj2g3v1707550 Lj2g3v1981890 Lj2g3v1988890 Lj2g3v2001600 Lj2g3v2001680 Lj2g3v2002340 Lj2g3v2087670 Lj2g3v2088000 Lj2g3v2088350 Lj2g3v2256410 Lj2g3v2843520 Lj2g3v2904880 Lj2g3v2937460 Lj2g3v3249980 Lj2g3v3319430 Lj2g3v3339000 Lj2g3v3339740 Lj2g3v3373130 Lj3g3v0043080 Lj3g3v0139490 Lj3g3v0324600 Lj3g3v0339160 Lj3g3v0370540 Lj3g3v0394910
Lj3g3v0397270 Lj3g3v0428710 Lj3g3v0488320 Lj3g3v0668980 Lj3g3v0669000 Lj3g3v0681400 Lj3g3v0681410 Lj3g3v0681520 Lj3g3v0681530 Lj3g3v0744770 Lj3g3v0744780 Lj3g3v0755180 Lj3g3v0755560 Lj3g3v0828250 Lj3g3v0937910 Lj3g3v0937920 Lj3g3v0948500 Lj3g3v0950190 Lj3g3v0950370 Lj3g3v0950490 Lj3g3v0965420 Lj3g3v0965740 Lj3g3v0966030 Lj3g3v1061170 Lj3g3v1061340
Lj3g3v1061350 Lj3g3v1061390 Lj3g3v1112890 Lj3g3v1112900 Lj3g3v1128980 Lj3g3v1145780 Lj3g3v1294670 Lj3g3v1378350 Lj3g3v1378360 Lj3g3v1440190 Lj3g3v1487120 Lj3g3v1581450 Lj3g3v1652430 Lj3g3v1775170 Lj3g3v1810490 Lj3g3v1876270 Lj3g3v1896460 Lj3g3v2315550 Lj3g3v2414300 Lj3g3v2437620 Lj3g3v2443330 Lj3g3v2575640 Lj3g3v2576120 Lj3g3v2577170 Lj3g3v2661160
Lj3g3v2661170 Lj3g3v2661180 Lj3g3v2661210 Lj3g3v2693080 Lj3g3v2746140 Lj3g3v2769440 Lj3g3v2848730 Lj3g3v2851130 Lj3g3v2888590 Lj3g3v2888600 Lj3g3v2923160 Lj3g3v2948580 Lj3g3v2982850 Lj3g3v2990300 Lj3g3v2996070 Lj3g3v3016620 Lj3g3v3026740 Lj3g3v3033270 Lj3g3v3056870 Lj3g3v3338300 Lj3g3v3376150 Lj3g3v3376160 Lj3g3v3386780 Lj3g3v3541670 Lj3g3v3639180
Lj3g3v3639680 Lj3g3v3737680 Lj3g3v3752260 Lj4g3v0135650 Lj4g3v0166100 Lj4g3v0216600 Lj4g3v0286120 Lj4g3v0363510 Lj4g3v0386050 Lj4g3v0450620 Lj4g3v0462530 Lj4g3v0462550 Lj4g3v0472820 Lj4g3v0485280 Lj4g3v0486290 Lj4g3v0496690 Lj4g3v0496800 Lj4g3v0575170 Lj4g3v0598850 Lj4g3v0620330 Lj4g3v0654850 Lj4g3v0668330 Lj4g3v0758130 Lj4g3v0768610 Lj4g3v0771140
Lj4g3v0962200 Lj4g3v0973380 Lj4g3v1010050 Lj4g3v1010060 Lj4g3v1034220 Lj4g3v1085050 Lj4g3v1107490 Lj4g3v1154490 Lj4g3v1155570 Lj4g3v1202010 Lj4g3v1329120 Lj4g3v1329550 Lj4g3v1329970 Lj4g3v1330070 Lj4g3v1330550 Lj4g3v1332820 Lj4g3v1426380 Lj4g3v1512530 Lj4g3v1559440 Lj4g3v1683110 Lj4g3v1880270 Lj4g3v1983670 Lj4g3v2120440 Lj4g3v2133920 Lj4g3v2139250
Lj4g3v2139970 Lj4g3v2215400 Lj4g3v2250230 Lj4g3v2253790 Lj4g3v2253800 Lj4g3v2293400 Lj4g3v2365220 Lj4g3v2400830 Lj4g3v2539220 Lj4g3v2603920 Lj4g3v2618650 Lj4g3v2628860 Lj4g3v2668400 Lj4g3v2821270 Lj4g3v2882130 Lj4g3v2949850 Lj4g3v3014500 Lj4g3v3095030 Lj4g3v3098140 Lj4g3v3099600 Lj4g3v3113130 Lj5g3v0091580 Lj5g3v0112030 Lj5g3v0290450 Lj5g3v0290460
Lj5g3v0508180 Lj5g3v0529250 Lj5g3v0539750 Lj5g3v0540000 Lj5g3v0553290 Lj5g3v0553300 Lj5g3v0614520 Lj5g3v0615860 Lj5g3v0655930 Lj5g3v0724400 Lj5g3v0747110 Lj5g3v0792890 Lj5g3v0841330 Lj5g3v0866950 Lj5g3v0900760 Lj5g3v0900790 Lj5g3v0941950 Lj5g3v1003870 Lj5g3v1004230 Lj5g3v1004330 Lj5g3v1015730 Lj5g3v1073800 Lj5g3v1117140 Lj5g3v1129530 Lj5g3v1174550
Lj5g3v1174560 Lj5g3v1200200 Lj5g3v1207750 Lj5g3v1222620 Lj5g3v1239830 Lj5g3v1496760 Lj5g3v1497970 Lj5g3v1498150 Lj5g3v1538690 Lj5g3v1697000 Lj5g3v1697010 Lj5g3v1697020 Lj5g3v1697090 Lj5g3v1697100 Lj5g3v1873030 Lj5g3v1927330 Lj5g3v1956860 Lj5g3v2045120 Lj5g3v2113580 Lj5g3v2240870 Lj5g3v2260730 Lj5g3v2298060 Lj6g3v0000190 Lj6g3v0028820 Lj6g3v0056700
Lj6g3v0110760 Lj6g3v0388010 Lj6g3v0433870 Lj6g3v0527240 Lj6g3v0859020 Lj6g3v0920010 Lj6g3v0961590 Lj6g3v1050170 Lj6g3v1078130 Lj6g3v1093410 Lj6g3v1149690 Lj6g3v1187430 Lj6g3v1372000 Lj6g3v1382400 Lj6g3v1417030 Lj6g3v1586650 Lj6g3v1586660 Lj6g3v1590800 Lj6g3v1655330 Lj6g3v1752920 Lj6g3v1787820 Lj6g3v1812010 Lj6g3v1825330 Lj6g3v1878780 Lj6g3v1878790
Lj6g3v1878800 Lj6g3v1966450 Lj6g3v2006500 Lj6g3v2042960 Lj6g3v2042990 Lj6g3v2043000 Lj6g3v2044440 Lj6g3v2044670 Lj6g3v2045730 Lj6g3v2145480 Lj6g3v2270980
